L-valine biosynthesis in Paenibacillus hemerocallicola

Class: Amino-acid biosynthesis. Proteins placed by automatic annotation (unreviewed entries).

Sub-pathway: L-valine from pyruvate
Step 1 of 4: acetolactate synthase (EC 2.2.1.6). Genes: ilvB (FE784_38600, A0A5C4SWG2), ilvN (FE784_38605, A0A5C4SY43), ilvB (FE784_34540, A0A5C4SZ17)
  2 pyruvate + H(+) = (2S)-2-acetolactate + CO2 [RHEA:25249]
Step 2 of 4: ketol-acid reductoisomerase (NADP(+)) (EC 1.1.1.86); ketol-acid reductoisomerase [NAD(P)(+)] (EC 1.1.1.383). Genes: ilvC (FE784_38610, A0A5C4SVW1)
  (2R)-2,3-dihydroxy-3-methylbutanoate + NADP(+) = (2S)-2-acetolactate + NADPH + H(+) [RHEA:22068]
  (2R,3R)-2,3-dihydroxy-3-methylpentanoate + NADP(+) = (S)-2-ethyl-2-hydroxy-3-oxobutanoate + NADPH + H(+) [RHEA:13493]
Step 3 of 4: dihydroxy-acid dehydratase (EC 4.2.1.9). Genes: ilvD (FE784_33780, A0A5C4SYS4), ilvD (FE784_06145, A0A5C4TDG2)
  (2R,3R)-2,3-dihydroxy-3-methylpentanoate = (S)-3-methyl-2-oxopentanoate + H2O [RHEA:27694]
  (2R)-2,3-dihydroxy-3-methylbutanoate = 3-methyl-2-oxobutanoate + H2O [RHEA:24809]
Step 4 of 4: branched-chain-amino-acid transaminase (EC 2.6.1.42). Genes: FE784_04230 (A0A5C4TG97)
  L-valine + 2-oxoglutarate = 3-methyl-2-oxobutanoate + L-glutamate [RHEA:24813]
  L-leucine + 2-oxoglutarate = 4-methyl-2-oxopentanoate + L-glutamate [RHEA:18321]
  L-isoleucine + 2-oxoglutarate = (S)-3-methyl-2-oxopentanoate + L-glutamate [RHEA:24801]
